DNA replication in Kurthia sibirica

Class: Genetic information processing. Proteins placed by automatic annotation (unreviewed entries).

Member: ribonucleoside-diphosphate reductase (EC 1.17.4.1). Genes: DEX24_02090 (A0A2U3APW7), DEX24_02085 (A0A2U3APZ0)
  a 2'-deoxyribonucleoside 5'-diphosphate + [thioredoxin]-disulfide + H2O = a ribonucleoside 5'-diphosphate + [thioredoxin]-dithiol [RHEA:23252]
